T-cell activation SARS-CoV-2
Organism: Mus musculus. WikiPathways WP5098.
This pathway was inferred from Homo sapiens pathway WP5098.gpml (WP5098_r20260615162532) with a 95.0% conversion rate.
Classified as: naive T cell; COVID-19; T cell; professional antigen presenting cell

T-cell activation after SARS-CoV-2 infection, based on knowledge until 2022.

Interactions (the order is not curated; it follows the arrows of the diagram):
1. vesicle is linked to 2xH2-Ea:SARS-CoV-2 Spike:HLA-DRB1:H2-Eb2 complex (PMID 32155444, 32726801)
2. Il23a:Il12b complex binds Ifnar1:Ifnar2 complex
3. Il23a:Il12b complex binds Il23r:Il12rb1:Tyk2:Jak2 complex
4. Ifnar1:Ifnar2 complex -> Stat4 (PMID 22066971)
5. Stat4 is linked to 2xStat4 complex
6. 2xStat4 complex -> 2xStat4 complex
7. 2xStat4 complex drives transcription or translation of (Myd88, Ifng, Tnf, Il18r1, Il12rb2) (PMID 19710469)
8. Il23r:Il12rb1:Tyk2:Jak2 complex -> Stat4 (PMID 15546391)
9. Il12a binds Tyk2:Jak2:Il12rb2:Il12rb1 complex
10. Tyk2:Jak2:Il12rb2:Il12rb1 complex -> Stat4 (PMID 15546391)
11. SARS-CoV-2 Spike binds TRA:TRB:2xCd247:2xCd3e:Cd3d:Cd3g complex
12. TRA:TRB:2xCd247:2xCd3e:Cd3d:Cd3g complex -> Zap70 (PMID 29237129)
13. Zap70 -> Lat (PMID 29237129, 29915297, 31611699)
14. Cd86 binds Cd28 (PMID 9784967, 1847722)
15. Cd28 -> Pik3r1:Pik3cd complex (PMID 8146197, 15778376)
16. Cd80 binds Cd28 (PMID 9784967, 1847722)
17. Ctla4 -| Cd28 (PMID 7543139, 8676075, 12876557)
18. Ptprc -| Lck (PMID 17719247, 9973453, 9429890)
19. Lck -> Zap70 (PMID 29237129, 26473606, 23530057, 9489702, 1423621)
20. Pik3cd -> PIP2 (PMID 17015696)
21. PIP2 catalyses PIP3 (inhibited by Pten; PMID 17015696, 18991293)
22. PIP3 -> Pdpk1 (PMID 17015696)
23. Pdpk1 -> Akt1 (PMID 17015696)
24. Akt1 -| Gsk3b (PMID 28712664)
25. Akt1 -| Tsc2:Tsc1 complex (PMID 19143635, 12172553)
26. Akt1 -| Foxo3 (PMID 28851713)
27. Gsk3b -| Ccnd1
28. Gsk3b -| Nfatc1 (PMID 25435019)
29. Nfatc1 => Nfatc1 [nucleus]
30. Nfatc1 [nucleus] drives transcription or translation of (Nfatc1, Ifng, Il4, Il17a, Il12b, Il12a, Il2) (PMID 29568499, 11520798)
31. Plcg1 -> PIP2 (PMID 18515054, 19375514, 11395409)
32. PIP2 catalyses IP3 [endoplasmatic reticulum] (PMID 18515054, 19375514, 11395409)
33. PIP2 catalyses DAG (PMID 18515054, 19375514, 11395409)
34. IP3 [endoplasmatic reticulum] binds Itpr1 [endoplasmatic reticulum] (PMID 18515054, 19375514)
35. DAG -> Rasgrp1
36. DAG -> Prkcq (PMID 18515054, 19375514)
37. Rasgrp1 -> Hras (PMID 11406366)
38. Hras -> Raf1 (PMID 11406366)
39. Raf1 -> Map2k1:Map2k2 complex (PMID 11406366)
40. Map2k1:Map2k2 complex -> Mapk3:Mapk1 complex (PMID 11406366)
41. Mapk3:Mapk1 complex -> Jun:Fos complex (PMID 11406366)
42. Jun:Fos complex => Jun:Fos complex
43. Jun:Fos complex drives transcription or translation of (CDKN2A, Ccnd1, Trp53, Cdkn1a, Irf2bpl) (PMID 11402335)
44. Prkcq -> Card11:Bcl10:Malt1 complex (PMID 11861617)
45. Card11:Bcl10:Malt1 complex -> Chuk:Ikbkb:Ikbkg complex (PMID 11861617)
46. Chuk:Ikbkb:Ikbkg complex -| Nfkbia (PMID 11861617)
47. Sos1 -> Rasgrp1 (PMID 11406366)
48. Mtor:Deptor:Mlst8:Rictor complex -> Akt1 (PMID 31996678)
49. Ca2+ [endoplasmatic reticulum] is linked to Ca2+ (catalysed by Itpr1 [endoplasmatic reticulum]; PMID 18515054, 19375514, 23922331, 16208375)
50. Ca2+ -> Prkcq (PMID 18515054, 19375514)
51. Ca2+ -> Ppp3cc (PMID 18515054, 19375514, 29517999, 11861617)
52. Ppp3cc -> Nfatc1 (PMID 18515054, 19375514, 29517999)
53. Tsc2 -| Rheb (PMID 19143635, 12172553)
54. Rheb -> Mtor:Mlst8:Deptor:Rptor complex (PMID 19143635, 12172553)
55. Nfkb1:Nfkbia:Rela complex => Nfkb1:Rela complex
56. Nfkb1:Rela complex drives transcription or translation of (Il2, Ccl19, Ccl28, Il12b, Il12a, Lta, Tnf, Ifng, Il23a, Ifnb1, Bax, Bcl2l1) (PMID 23405894, 29158945, 17182562, 15246961, 11704864)

Also drawn, without a connecting line: Icos

Genes and proteins (88): H2-Ea, H2-Eb2, Cd247, Cd3e, Cd3d, Cd3g, Lat, Cd80, Cd4, Lck, Zap70, Cd28, Pik3r1, Pdpk1, Akt1, Mtor, Gsk3b, Tsc2, Nfatc1, Plcg1, Ppp3cc, Grb2, Sos1, Rasgrp1, Hras, Raf1, Map2k1, Mapk3, Itpr1, Prkcq, Nfkb1, Rheb, Tsc1, Icos, Card11, Bcl10, Malt1, Chuk, Ikbkb, Ikbkg, Nfkbia, Ptprc, Fyn, Rela, Jun, Fos, Foxo3, Ctla4, Tyk2, Jak2, Il12rb2, Stat4, Il23r, Ifnar1, Il12a, Il23a, Il12b, Il12rb1, Ifnar2, Ccnd1, Il2, Cdkn2a, Trp53, Cdkn1a, Irf2bpl, Myd88, Ifng, Tnf, Il18r1, Lcp2, Grap2, Pik3cd, Pten, Il4, Il17a, Ccl19, Ccl28, Lta, Ifnb1, Mlst8, Deptor, Rptor, Cd86, Bax, Bcl2l1, Rictor, Map2k2, Mapk1

Metabolites: Ca2+, PIP2, IP3, DAG, PIP3

Diagram labels: Spike protein; Antigen presenting cell (APC); Naive T cell; Endoplasmatic reticulum; Cell cycle control; Lysosome; Proliferation Cell growth Glucose metabolism; Nucleus
References:
- Vaeth M et al. (2018) NFAT control of immune function: New Frontiers for an Abiding Trooper. F1000Res. PMID 29568499
- C. Martinez Calejman et al. (2020) mTORC2-AKT signaling to ATP-citrate lyase drives brown adipogenesis and de novo lipogenesis Nature. PMID 31996678
- Beurel E et al. (2015) Glycogen synthase kinase-3 (GSK3): regulation, actions, and diseases. Pharmacol Ther. PMID 25435019
- Au-Yeung BB et al. (2018) ZAP-70 in Signaling, Biology, and Disease. Annu Rev Immunol. PMID 29237129
- Catz SD et al. (2001) Transcriptional regulation of bcl-2 by nuclear factor kappa B and its significance in prostate cancer. Oncogene. PMID 11704864
- Hesterberg RS et al. (2018) Role of Polyamines in Immune Cell Functions. Med Sci (Basel). PMID 29517999
- Linsley PS et al. (1991) Binding of the B cell activation antigen B7 to CD28 costimulates T cell proliferation and interleukin 2 mRNA accumulation. J Exp Med. PMID 1847722
- Greenfield EA et al. (1998) CD28/B7 costimulation: a review. Crit Rev Immunol. PMID 9784967
- McNeill L et al. (2007) The differential regulation of Lck kinase phosphorylation sites by CD45 is critical for T cell receptor signaling responses. Immunity. PMID 17719247
- Liu T et al. (2017) NF-κB signaling in inflammation. Signal Transduct Target Ther. PMID 29158945
- Rhee SG (2001) Regulation of phosphoinositide-specific phospholipaseC. Annu Rev Biochem. PMID 11395409
- Shenyuan L. Zhang et al. (2005) STIM1 is a Ca2+ sensor that activates CRAC channels and migrates from the Ca2+ store to the plasma membrane Nature. PMID 16208375
- Kiani A et al. (2001) Regulation of interferon-gamma gene expression by nuclear factor of activated T cells. Blood. PMID 11520798
- Lo WL et al. (2019) Slow phosphorylation of a tyrosine residue in LAT optimizes T cell ligand discrimination. Nat Immunol. PMID 31611699
- Oh-hora M et al. (2009) The calcium/NFAT pathway: role in development and function of regulatory T cells. Microbes Infect. PMID 19375514
- Inoki K et al. (2002) TSC2 is phosphorylated and inhibited by Akt and suppresses mTOR signalling. Nat Cell Biol. PMID 12172553
- weiguo Zhang et al. (1998) LAT: The ZAP-70 Tyrosine Kinase Substrate that Links T Cell Receptor to Cellular Activation Cell. PMID 9489702
- Weidinger C et al. (2013) STIM1 and STIM2-mediated Ca(2+) influx regulates antitumour immunity by CD8(+) T cells. EMBO Mol Med. PMID 23922331
- Oh-hora M et al. (2008) Calcium signaling in lymphocytes. Curr Opin Immunol. PMID 18515054
- Lo WL et al. (2018) Lck promotes Zap70-dependent LAT phosphorylation by bridging Zap70 to LAT. Nat Immunol. PMID 29915297
- Pietilä TE et al. (2007) Multiple NF-kappaB and IFN regulatory factor family transcription factors regulate CCL19 gene expression in human monocyte-derived dendritic cells. J Immunol. PMID 17182562
- Rudd CE et al. (2003) Unifying concepts in CD28, ICOS and CTLA4 co-receptor signalling. Nat Rev Immunol. PMID 12876557
- Prasad KV et al. (1994) T-cell antigen CD28 interacts with the lipid kinase phosphatidylinositol 3-kinase by a cytoplasmic Tyr(P)-Met-Xaa-Met motif. Proc Natl Acad Sci U S A. PMID 8146197
- Oh H et al. (2013) NF-κB: roles and regulation in different CD4(+) T-cell subsets. Immunol Rev. PMID 23405894
- Cao J et al. (2018) SCP4 Promotes Gluconeogenesis Through FoxO1/3a Dephosphorylation. Diabetes. PMID 28851713
- Watford WT et al. (2004) Signaling by IL-12 and IL-23 and the immunoregulatory roles of STAT4. Immunol Rev. PMID 15546391
- Rönnblom L (2011) The type I interferon system in the etiopathogenesis of autoimmune diseases. Ups J Med Sci. PMID 22066971
- Krummel MF et al. (1995) CD28 and CTLA-4 have opposing effects on the response of T cells to stimulation. J Exp Med. PMID 7543139
- Fabre S et al. (2005) Stable activation of phosphatidylinositol 3-kinase in the T cell immunological synapse stimulates Akt signaling to FoxO1 nuclear exclusion and cell growth control. J Immunol. PMID 15778376
- Okkenhaug K et al. (2006) The p110delta isoform of phosphoinositide 3-kinase controls clonal expansion and differentiation of Th cells. J Immunol. PMID 17015696
- Andrew C Chan et al. (1992) ZAP-70: A 70 kd protein-tyrosine kinase that associates with the TCR ζ chain Cell. PMID 1423621
- Good SR et al. (2009) Temporal induction pattern of STAT4 target genes defines potential for Th1 lineage-specific programming. J Immunol. PMID 19710469
- Walls AC et al. (2020) Structure, Function, and Antigenicity of the SARS-CoV-2 Spike Glycoprotein. Cell. PMID 32155444
- Braun J et al. (2020) SARS-CoV-2-reactive T cells in healthy donors and patients with COVID-19. Nature. PMID 32726801
- Xue L et al. (2008) The role of the PI3K-AKT kinase pathway in T-cell development beyond the beta checkpoint. Eur J Immunol. PMID 18991293
- Hermida MA et al. (2017) GSK3 and its interactions with the PI3K/AKT/mTOR signalling network. Adv Biol Regul. PMID 28712664
- Huang J et al. (2009) A complex interplay between Akt, TSC2 and the two mTOR complexes. Biochem Soc Trans. PMID 19143635
- Ogawa H et al. (2004) Regulated production of the chemokine CCL28 in human colon epithelium. Am J Physiol Gastrointest Liver Physiol. PMID 15246961
- Shaulian E et al. (2001) AP-1 in cell proliferation and survival. Oncogene. PMID 11402335
- Altin JG et al. (1997) The role of CD45 and CD45-associated molecules in T cell activation. Immunol Cell Biol. PMID 9429890
- Rodriguez Gama A et al. (2022) A nucleation barrier spring-loads the CBM signalosome for binary activation. Elife. PMID 35727133
- Rincón M (2001) MAP-kinase signaling pathways in T cells. Curr Opin Immunol. PMID 11406366
- Yan Q et al. (2013) Structural basis for activation of ZAP-70 by phosphorylation of the SH2-kinase linker. Mol Cell Biol. PMID 23530057
- Isakov N et al. (2002) Protein kinase C(theta) in T cell activation. Annu Rev Immunol. PMID 11861617
- D'Oro U et al. (1999) Cutting edge: the CD45 tyrosine phosphatase is an inhibitor of Lck activity in thymocytes. J Immunol. PMID 9973453
- Huber RG et al. (2015) The Structural Basis for Activation and Inhibition of ZAP-70 Kinase Domain. PLoS Comput Biol. PMID 26473606
- Walunas TL et al. (1996) CTLA-4 ligation blocks CD28-dependent T cell activation. J Exp Med. PMID 8676075